Gut microbiome atlas model msp_1174: One carbon pool by folate
Organism: unclassified Prevotella (metagenomic species pangenome msp_1174)
14 reactions.
The model file names no subsystems; reactions are grouped by the subsystem or pathway that their identifiers have in BiGG, VMH, KEGG or MetaCyc, so a group may be only a fragment of its pathway.

reaction | equation | compartment | EC | gene rule | PMID
5,6,7,8-Tetrahydrofolate:NAD+ oxidoreductase | NADH + H+ + Dihydrofolate → NAD + Tetrahydrofolate | cytosol | 1.5.1.3 | - | -
dihydrofolate reductase | 2 NADP + Tetrahydrofolate → 2 NADPH + 2 H+ + Folate | cytosol | 1.5.1.3 | - | -
5,6,7,8-Tetrahydrofolate:NAD+ oxidoreductase | 2 NAD + Tetrahydrofolate ⇌ 2 NADH + 2 H+ + Folate | cytosol | 1.5.1.3 | - | -
5,6,7,8-Tetrahydrofolate:NADP+ oxidoreductase | NADPH + H+ + Dihydrofolate → NADP + Tetrahydrofolate | cytosol | 1.5.1.3 | - | -
5,10-methylenetetrahydrofolate:NADP+ oxidoreductase | NADP + 5-10-Methylenetetrahydrofolate ⇌ NADPH + 5-10-Methenyltetrahydrofolate | cytosol | 1.5.1.5 | - | -
5,10-Methenyltetrahydrofolate 5-hydrolase(decyclizing) | H2O + 5-10-Methenyltetrahydrofolate ⇌ H+ + 10-Formyltetrahydrofolate | cytosol | 3.5.4.9, 6.3.4.3 | - | -
10-Formyltetrahydrofolate:L-methionyl-tRNA N-formyltransferase | 10-Formyltetrahydrofolate + L-Methionyl-tRNA → H+ + Tetrahydrofolate + N-Formylmethionyl-tRNA | cytosol | 2.1.2.9 | - | -
S-Aminomethyldihydrolipoylprotein:(6S)-tetrahydrofolate | H2O + 5-10-Methenyltetrahydrofolate ⇌ H+ + 5-Formyltetrahydrofolate | cytosol | 2.1.2.10 | - | -
5-Formyltetrahydrofolate cyclo-ligase (ADP-forming) | ATP + 5-Formyltetrahydrofolate → ADP + Phosphate + 5-10-Methenyltetrahydrofolate | cytosol | 6.3.3.2 | - | -
rxn03005 | H2O + 5-10-Methenyltetrahydrofolate + GAR → 2 H+ + Tetrahydrofolate + N-Formyl-GAR | cytosol | 2.1.2.2 | - | -
5-methyltetrahydrofolate:NADP+ oxidoreductase | NADPH + H+ + 5-10-Methylenetetrahydrofolate → NADP + 5-Methyltetrahydrofolate | cytosol | 1.5.1.20, 1.7.99.5 | - | -
Dihydrofolate:NAD+ oxidoreductase | NAD + Dihydrofolate → NADH + H+ + Folate | cytosol | 1.5.1.3 | - | -
Dihydrofolate:NADP+ oxidoreductase | NADP + Dihydrofolate → NADPH + H+ + Folate | cytosol | 1.5.1.3 | - | -
5-methyltetrahydrofolate:NAD+ oxidoreductase | NADH + H+ + 5-10-Methylenetetrahydrofolate → NAD + 5-Methyltetrahydrofolate | cytosol | 1.5.1.20 | - | -